Ectoine biosynthesis in Bradyrhizobium macuxiense

Class: Amine and polyamine biosynthesis. Proteins placed by automatic annotation (unreviewed entries).

Sub-pathway: L-ectoine from L-aspartate 4-semialdehyde
Step 1 of 3: diaminobutyrate--2-oxoglutarate transaminase (EC 2.6.1.76). Genes: AS156_36520 (A0A120FQB8)
  L-2,4-diaminobutanoate + 2-oxoglutarate = L-aspartate 4-semialdehyde + L-glutamate [RHEA:11160]
